Energy Metabolism in Fontimonas thermophila DSM 23609
Subsystem of EMBL GEMs Fontimonas thermophila DSM 23609, a genome-scale metabolic model of Fontimonas thermophila DSM 23609. It holds 3 reactions and 2 genes.
The model file names no subsystems; reactions are grouped by the subsystem or pathway that their identifiers have in BiGG, VMH, KEGG or MetaCyc, so a group may be only a fragment of its pathway.

- 2 Fe3+ [extracellular space] + Ubiquinol [cytosol] => 2 Fe2+ [extracellular space] + 2 H+ [extracellular space] + Ubiquinone [cytosol]. Quinon:iron(III) oxidoreductase, no gene assigned.
- 3 H+ [cytosol] + NADH [cytosol] + Ubiquinone [cytosol] => NAD+ [cytosol] + 2 H+ [extracellular space] + Ubiquinol [cytosol]. NADH dehydrogenase, encoded by WP_091531961.1.
- FADH2 + Ubiquinone => FAD + Ubiquinol in the cytosol. Succinate dehydrogenase cytochrome b, encoded by WP_091530166.1.